A KEGG organism pathway
Organism: Fastidiosipila sanguinis (Prokaryotes > Bacteria > Clostridia > Fastidiosipila)
The steps and any description are KEGG's general ones. This genome's genes are matched to them by orthology.

## Reactions
- alpha-D-Ribose 1,2-cyclic phosphate 5-phosphate => D-Ribose 2,5-bisphosphate. alpha-D-Ribose 1,2-cyclic phosphate 5-phosphate + H2O <=> D-Ribose 2,5-bisphosphate (R10972, EC 3.1.4.57). Catalysed by phosphoribosyl 1,2-cyclic phosphate 1,2-diphosphodiesterase: C5Q98_00455.
- D-Ribose 2,5-bisphosphate => D-Ribose 5-phosphate. D-Ribose 2,5-bisphosphate + H2O <=> D-Ribose 5-phosphate + Orthophosphate (R10973, EC 3.1.4.57). Catalysed by phosphoribosyl 1,2-cyclic phosphate 1,2-diphosphodiesterase: C5Q98_00455.

The pathway described above: Phosphonate and phosphinate metabolism - Fastidiosipila sanguinis
KEGG pathway fsa00440
Class: Metabolism > Metabolism of other amino acids
